CTP biosynthesis via salvage pathway in Triticum aestivum

Class: Pyrimidine metabolism. Proteins placed by automatic annotation (unreviewed entries).

Sub-pathway: CTP from cytidine
Step 1 of 3: uridine/cytidine kinase (EC 2.7.1.48). Genes: LOC123086638 (A0A3B6HUX5), LOC123091341 (A0A3B6ILT9), LOC123104303 (A0A3B6KL22), LOC123112559 (A0A3B6LPK1), LOC123122058 (A0A3B6MU50), LOC123151749 (A0A3B6REU6), LOC123166086 (A0A3B6TE51)
  uridine + ATP = UMP + ADP + H(+) [RHEA:16825]
  cytidine + ATP = CMP + ADP + H(+) [RHEA:24674]
Step 1 of 3: uridine/cytidine kinase (EC 2.7.1.48). Genes: LOC123096314 (A0A3B6JEH4), LOC123122058 (A0A3B6MUN7), LOC123157184 (A0A3B6SJ27)
  cytidine + ATP = CMP + ADP + H(+) [RHEA:24674]
  uridine + ATP = UMP + ADP + H(+) [RHEA:16825]
